Organism: Paraburkholderia lacunae. Proteins placed by automatic annotation (unreviewed entries).

Sub-pathway: acetoacetate and fumarate from L-phenylalanine
Step 1 of 6: phenylalanine 4-monooxygenase (EC 1.14.16.1). Genes: DLM46_16250 (A0A370N8R1)
  (6R)-L-erythro-5,6,7,8-tetrahydrobiopterin + L-phenylalanine + O2 = (4aS,6R)-4a-hydroxy-L-erythro-5,6,7,8-tetrahydrobiopterin + L-tyrosine [RHEA:20273]
Step 4 of 6: homogentisate 1,2-dioxygenase (EC 1.13.11.5). Genes: hmgA (DLM46_22210, A0A370N523)
  homogentisate + O2 = 4-maleylacetoacetate + H(+) [RHEA:15449]

Not placed at a step:
Other members. Genes: fahA (DLM46_22215, A0A370N4Z5)

Pathway: L-phenylalanine degradation (amino-acid degradation) in Paraburkholderia lacunae.
